Organism: Vibrio ruber DSM 16370. Proteins placed by automatic annotation (unreviewed entries).

Sub-pathway: XMP from IMP
Step 1 of 1: IMP dehydrogenase (EC 1.1.1.205). Genes: guaB_2 (VR7878_02590, A0A1R4LN30)
  IMP + NAD(+) + H2O = XMP + NADH + H(+) [RHEA:11708]

Pathway: XMP biosynthesis via de novo pathway (purine metabolism) in Vibrio ruber DSM 16370.
